Valine, leucine, and isoleucine metabolism in Mycobacterium aurum
Subsystem of EMBL GEMs Mycobacterium aurum, a genome-scale metabolic model of Mycobacterium aurum. It holds 20 reactions and 19 genes.
The model file names no subsystems; reactions are grouped by the subsystem or pathway that their identifiers have in BiGG, VMH, KEGG or MetaCyc, so a group may be only a fragment of its pathway.

reaction | equation | compartment | EC | gene rule | PMID
3-hydroxyisobutyryl-CoA hydrolase | H2O + (S)-3-Hydroxyisobutyryl-CoA -> Coenzyme A + H+ + 3-Hydroxy-2-methylpropanoate | cytosol | 3.1.2.4 | - | -
3-hydroxyisobutyrate dehydrogenase | Nicotinamide adenine dinucleotide + 3-Hydroxy-2-methylpropanoate -> H+ + Nicotinamide adenine dinucleotide - reduced + (S)-Methylmalonate semialdehyde | cytosol | 1.1.1.35 | WP_087019348.1 or WP_087025301.1 | -
Acetolactate synthase | H+ + 2 Pyruvate -> (S)-2-Acetolactate + CO2 | cytosol | 2.2.1.6 | (WP_087021532.1 and WP_087021535.1) or (WP_087021535.1 and WP_087024730.1) | -
Ketol-acid reductoisomerase (2,3-dihydroxy-3-methylbutanoate) | (R)-2,3-Dihydroxy-3-methylbutanoate + Nicotinamide adenine dinucleotide phosphate <-> (S)-2-Acetolactate + H+ + Nicotinamide adenine dinucleotide phosphate - reduced | cytosol | 1.1.1.86 | - | -
Acyl CoA dehydrogenase  isobutyryl CoA | O2 + 2 Isobutyryl-CoA -> 2 H2O + 2 2-Methylprop-2-enoyl-CoA | cytosol | 1.3.99.2 | WP_087020660.1 or WP_087024126.1 or WP_087025148.1 | -
Dihydroxy-acid dehydratase (2,3-dihydroxy-3-methylbutanoate) | (R)-2,3-Dihydroxy-3-methylbutanoate -> 3-Methyl-2-oxobutanoate + H2O | cytosol | 4.2.1.9 | WP_087023193.1 or WP_087026109.1 or WP_087029373.1 | -
2-isopropylmalate synthase | 3-Methyl-2-oxobutanoate + Acetyl-CoA + H2O -> 3-Carboxy-3-hydroxy-4-methylpentanoate + Coenzyme A + H+ | cytosol | 2.3.3.13 | WP_087028004.1 | -
2-isopropylmalate hydratase | 2-Isopropylmaleate + H2O <-> 3-Carboxy-3-hydroxy-4-methylpentanoate | cytosol | 4.2.1.33 | WP_087021571.1 and WP_087021574.1 | -
Valine dehydrogenase | H2O + Nicotinamide adenine dinucleotide + L-Valine <-> 3-Methyl-2-oxobutanoate + H+ + Nicotinamide adenine dinucleotide - reduced + Ammonium | cytosol | 1.4.1.23, 1.4.1.9 | WP_087030227.1 | -
Valine transaminase | 2-Oxoglutarate + L-Valine <-> 3-Methyl-2-oxobutanoate + L-Glutamate | cytosol | 2.6.1.6 | WP_087024500.1 | -
Isoleucine transaminase | 2-Oxoglutarate + L-Isoleucine <-> (S)-3-Methyl-2-oxopentanoate + L-Glutamate | cytosol | 2.6.1.42 | WP_087024500.1 | -
Leucine transaminase | 2-Oxoglutarate + L-Leucine <-> 4-Methyl-2-oxopentanoate + L-Glutamate | cytosol | 2.6.1.67 | WP_087024500.1 | -
L leucine dehydrogenase | H2O + L-Leucine + Nicotinamide adenine dinucleotide <-> 4-Methyl-2-oxopentanoate + H+ + Nicotinamide adenine dinucleotide - reduced + Ammonium | cytosol | 1.4.1.9 | WP_087030227.1 | -
3-isopropylmalate dehydrogenase | 3-Carboxy-2-hydroxy-4-methylpentanoate + Nicotinamide adenine dinucleotide -> 3-Carboxy-4-methyl-2-oxopentanoate + H+ + Nicotinamide adenine dinucleotide - reduced | cytosol | 1.1.1.85 | WP_087021545.1 | -
2-Oxo-4-methyl-3-carboxypentanoate decarboxylation | 3-Carboxy-4-methyl-2-oxopentanoate + H+ -> 4-Methyl-2-oxopentanoate + CO2 | cytosol | 1.1.1.85 | none (spontaneous) | -
3-isopropylmalate dehydratase | 3-Carboxy-2-hydroxy-4-methylpentanoate <-> 2-Isopropylmaleate + H2O | cytosol | 4.2.1.33 | WP_087021571.1 and WP_087021574.1 | -
L-threonine deaminase | L-Threonine -> 2-Oxobutanoate + Ammonium | cytosol | 4.3.1.19 | WP_087023114.1 or WP_087023675.1 | -
2-aceto-2-hydroxybutanoate synthase | 2-Oxobutanoate + H+ + Pyruvate -> (S)-2-Aceto-2-hydroxybutanoate + CO2 | cytosol | 2.2.1.6 | - | -
Ketol-acid reductoisomerase (2-Acetolactate) | (S)-2-Aceto-2-hydroxybutanoate + H+ + Nicotinamide adenine dinucleotide phosphate - reduced <-> (R)-2,3-Dihydroxy-3-methylpentanoate + Nicotinamide adenine dinucleotide phosphate | cytosol | 1.1.1.86 | - | -
Dihydroxy-acid dehydratase (2,3-dihydroxy-3-methylpentanoate) | (R)-2,3-Dihydroxy-3-methylpentanoate -> (S)-3-Methyl-2-oxopentanoate + H2O | cytosol | 4.2.1.9 | WP_087023193.1 or WP_087026109.1 | -